# Alanine, aspartate and glutamate metabolism - Desulfosporosinus orientis
KEGG pathway dor00250
Organism: Desulfosporosinus orientis (Prokaryotes > Bacteria > Clostridia > Desulfosporosinus)
Derived from the reference map by orthology, which does not show that the pathway is active here.
Class: Metabolism > Amino acid metabolism

[Reactions]
- 4-Aminobutanoate <=> Succinate semialdehyde. 4-Aminobutanoate + 2-Oxoglutarate <=> Succinate semialdehyde + L-Glutamate (R01648, EC 2.6.1.19). Catalysed by 4-aminobutyrate aminotransferase / (S)-3-amino-2-methylpropionate transaminase / 5-aminovalerate transaminase: Desor_3006.
- L-Glutamate <=> Ammonia + 2-Oxoglutarate. L-Glutamate + NAD+ + H2O <=> 2-Oxoglutarate + Ammonia + NADH + H+ (R00243, EC 1.4.1.3). Catalysed by glutamate dehydrogenase (NAD(P)+): Desor_2680.
- L-Glutamate <=> Ammonia + 2-Oxoglutarate. L-Glutamate + NADP+ + H2O <=> 2-Oxoglutarate + Ammonia + NADPH + H+ (R00248, EC 1.4.1.13, 1.4.1.3, 1.4.1.4). Catalysed by glutamate dehydrogenase (NAD(P)+): Desor_2680; glutamate dehydrogenase (NADP+): Desor_3007; glutamate synthase (NADPH) large chain: Desor_1655; glutamate synthase (NADPH) small chain: Desor_1039, Desor_1656, Desor_1274.
- L-Glutamine + 2-Oxoglutarate => L-Glutamate. 2 L-Glutamate + NADP+ <=> L-Glutamine + 2-Oxoglutarate + NADPH + H+ (R00114, EC 1.4.1.13). Catalysed by glutamate synthase (NADPH) large chain: Desor_1655; glutamate synthase (NADPH) small chain: Desor_1039, Desor_1656, Desor_1274.
- L-Glutamate => L-Glutamine. ATP + L-Glutamate + Ammonia <=> ADP + Orthophosphate + L-Glutamine (R00253, EC 6.3.1.2). Catalysed by glutamine synthetase: Desor_1681, Desor_0883.
- L-Glutamine => Ammonia + L-Glutamate. L-Glutamine + H2O <=> L-Glutamate + Ammonia (R00256, EC 6.3.5.5). Catalysed by carbamoyl-phosphate synthase large subunit: Desor_0292, Desor_4781; carbamoyl-phosphate synthase small subunit: Desor_0291, Desor_4782.
- L-Glutamine => Carbamoyl phosphate. 2 ATP + L-Glutamine + HCO3- + H2O <=> 2 ADP + Orthophosphate + L-Glutamate + Carbamoyl phosphate (R00575, EC 6.3.5.5). Catalysed by carbamoyl-phosphate synthase large subunit: Desor_0292, Desor_4781; carbamoyl-phosphate synthase small subunit: Desor_0291, Desor_4782.
- 2-Oxoglutaramate => 2-Oxoglutarate. 2-Oxoglutaramate + H2O <=> 2-Oxoglutarate + Ammonia (R00269, EC 3.5.1.3). Catalysed by omega-amidase: Desor_0774.
- L-Glutamine => D-Glucosamine 6-phosphate. L-Glutamine + D-Fructose 6-phosphate <=> L-Glutamate + D-Glucosamine 6-phosphate (R00768, EC 2.6.1.16). Catalysed by glutamine---fructose-6-phosphate transaminase (isomerizing): Desor_0370.
- L-Glutamine => 5-Phosphoribosylamine. 5-Phosphoribosylamine + Diphosphate + L-Glutamate <=> L-Glutamine + 5-Phospho-alpha-D-ribose 1-diphosphate + H2O (R01072, EC 2.4.2.14). Catalysed by amidophosphoribosyltransferase: Desor_0710, Desor_2647.
- (S)-1-Pyrroline-5-carboxylate <=> L-Glutamate. (S)-1-Pyrroline-5-carboxylate + NAD+ + 2 H2O <=> L-Glutamate + NADH + H+ (R00707, EC 1.2.1.88). Catalysed by 1-pyrroline-5-carboxylate dehydrogenase: Desor_3981.
- (S)-1-Pyrroline-5-carboxylate <=> L-Glutamate. (S)-1-Pyrroline-5-carboxylate + NADP+ + 2 H2O <=> L-Glutamate + NADPH + H+ (R00708, EC 1.2.1.88). Catalysed by 1-pyrroline-5-carboxylate dehydrogenase: Desor_3981.
- L-Alanine <=> Pyruvate. L-Alanine + 2-Oxoglutarate <=> Pyruvate + L-Glutamate (R00258, EC 2.6.1.2). Catalysed by alanine-synthesizing transaminase: Desor_4266.
- Pyruvate => L-Alanine. L-Alanine + NAD+ + H2O <=> Pyruvate + Ammonia + NADH + H+ (R00396, EC 1.4.1.1). Catalysed by alanine dehydrogenase: Desor_1062.
- 2-Oxosuccinamate => Oxaloacetate. 2-Oxosuccinamate + H2O <=> Oxaloacetate + Ammonia (R00348, EC 3.5.1.3). Catalysed by omega-amidase: Desor_0774.
- L-Aspartate <=> Oxaloacetate. L-Aspartate + 2-Oxoglutarate <=> Oxaloacetate + L-Glutamate (R00355, EC 2.6.1.1). Catalysed by aspartate aminotransferase: Desor_3530.
- L-Aspartate => Oxaloacetate. L-Aspartate + H2O + Oxygen <=> Oxaloacetate + Ammonia + Hydrogen peroxide (R00357, EC 1.4.3.16). Catalysed by L-aspartate oxidase: Desor_0088.
- L-Aspartate => L-Alanine. L-Aspartate <=> L-Alanine + CO2 (R00397, EC 4.1.1.12). Catalysed by aspartate 4-decarboxylase: Desor_4048.
- L-Asparagine => L-Aspartate. L-Asparagine + H2O <=> L-Aspartate + Ammonia (R00485, EC 3.5.1.1). Catalysed by L-asparaginase: Desor_1980.
- L-Aspartate => Fumarate. L-Aspartate <=> Fumarate + Ammonia (R00490, EC 4.3.1.1). Catalysed by aspartate ammonia-lyase: Desor_5221, Desor_3745.
- L-Aspartate <=> D-Aspartate (R00491, EC 5.1.1.13). Catalysed by aspartate racemase: Desor_2743, Desor_4263.
- L-Aspartate <=> L-Asparagine. ATP + L-Aspartate + L-Glutamine + H2O <=> AMP + Diphosphate + L-Asparagine + L-Glutamate (R00578, EC 6.3.5.4). Catalysed by asparagine synthase (glutamine-hydrolysing): Desor_1449, Desor_5103.
- L-Aspartate => N6-(1,2-Dicarboxyethyl)-AMP. GTP + IMP + L-Aspartate <=> GDP + Orthophosphate + N6-(1,2-Dicarboxyethyl)-AMP (R01135, EC 6.3.4.4). Catalysed by adenylosuccinate synthase: Desor_2550, Desor_5602.
- N6-(1,2-Dicarboxyethyl)-AMP => Fumarate. N6-(1,2-Dicarboxyethyl)-AMP <=> Fumarate + AMP (R01083, EC 4.3.2.2). Catalysed by adenylosuccinate lyase: Desor_0708, Desor_5603.
- L-Aspartate => N-Carbamoyl-L-aspartate. Carbamoyl phosphate + L-Aspartate <=> Orthophosphate + N-Carbamoyl-L-aspartate (R01397, EC 2.1.3.2). Catalysed by aspartate carbamoyltransferase catalytic subunit: Desor_4784.
- L-Aspartate => N-(L-Arginino)succinate. ATP + L-Citrulline + L-Aspartate <=> AMP + Diphosphate + N-(L-Arginino)succinate (R01954, EC 6.3.4.5). Catalysed by argininosuccinate synthase: Desor_0296.
- N-(L-Arginino)succinate => Fumarate. N-(L-Arginino)succinate <=> Fumarate + L-Arginine (R01086, EC 4.3.2.1). Catalysed by argininosuccinate lyase: Desor_0297.
